misc > other Ferredoxins and Rieske domain;redox
Chlamydomonas reinhardtii, MapMan bin assignment (MapMan 3, JGI v5.5)

Parent bin: "misc
Child terms with annotated genes: misc > other Ferredoxins and Rieske domain;redox > misc;PS (2)

misc > other Ferredoxins and Rieske domain;redox > misc;PS (2):
CHLRE_03g183850v5 CHLRE_07g334800v5
